Organism: Glycine max
Source: MapMan bin assignment (MapMan store resource 533)

Genes assigned to this bin (2):
- LOC100801476 (indole-3-acetate O-methyltransferase 1)
- LOC100807953 (indole-3-acetate O-methyltransferase 1)

MapMan bin: Phytohormone action > gibberellin > modification and degradation > SAM-dependent carboxyl methyltransferase (GAMT)
Identifier: 11.6.3.2
Parent bin: Phytohormone action > gibberellin > modification and degradation
